Organism: Punica granatum
Source: MapMan bin assignment (PLAZA 5.0)

Genes assigned to this bin (2):
- PGR031G3798
- PGR119G0496

MapMan bin: Protein homeostasis > proteolysis > cysteine-type peptidase activities > C15-class pyrrolidone-carboxylate peptidase
Identifier: 19.4.1.4
Parent bin: Protein homeostasis > proteolysis > cysteine-type peptidase activities
